A KEGG organism pathway
Organism: Isoalcanivorax pacificus (Prokaryotes > Bacteria > other Gammaproteobacteria > Isoalcanivorax)
Derived from the reference map by orthology, which does not show that the pathway is active here.

Reaction sequence 1
Step 1: Nitrate <=> Nitrite. Nitrite + Acceptor + H2O <=> Nitrate + Reduced acceptor (R00798, EC 1.7.99.-). Catalysed by assimilatory nitrate reductase catalytic subunit: S7S_08770.
Step 2: Nitrite => Ammonia. Ammonia + 3 NAD+ + 2 H2O <=> Nitrite + 3 NADH + 3 H+ (R00787, EC 1.7.1.15, 1.7.1.4). Catalysed by nitrite reductase (NADH) large subunit: S7S_08755; nitrite reductase (NADH) small subunit: S7S_08760, S7S_08785; nitrite reductase [NAD(P)H] large subunit: S7S_08765. Alternatively: Ammonia + 3 NADP+ + 2 H2O <=> Nitrite + 3 NADPH + 3 H+ (R00789, EC 1.7.1.4). Catalysed by nitrite reductase [NAD(P)H] large subunit: S7S_08765.

Further reactions
Nitric oxide => Nitrous oxide. 2 Nitric oxide + 2 Ferrocytochrome c + 2 H+ <=> Nitrous oxide + 2 Ferricytochrome c + H2O (R00294, EC 1.7.2.5). Catalysed by nitric oxide reductase subunit B: S7S_01060.
Ammonia => L-Glutamine. ATP + L-Glutamate + Ammonia <=> ADP + Orthophosphate + L-Glutamine (R00253, EC 6.3.1.2). Catalysed by glutamine synthetase: S7S_01555, S7S_12205.
L-Glutamate <=> Ammonia. L-Glutamate + NADP+ + H2O <=> 2-Oxoglutarate + Ammonia + NADPH + H+ (R00248, EC 1.4.1.13, 1.4.1.4). Catalysed by glutamate dehydrogenase (NADP+): S7S_18455; glutamate synthase (NADPH) large chain: gltB (S7S_01725); glutamate synthase (NADPH) small chain: gltD (S7S_01730).
L-Glutamine => L-Glutamate. 2 L-Glutamate + NADP+ <=> L-Glutamine + 2-Oxoglutarate + NADPH + H+ (R00114, EC 1.4.1.13). Catalysed by glutamate synthase (NADPH) large chain: gltB; glutamate synthase (NADPH) small chain: gltD.
CO2 => HCO3-. HCO3- + H+ <=> CO2 + H2O (R10092, EC 4.2.1.1). Catalysed by carbonic anhydrase: S7S_01195.
2-Nitropropane => Nitrite. Ethylnitronate + Oxygen + Reduced FMN <=> Acetaldehyde + Nitrite + FMN + H2O (R00025, EC 1.13.12.16). Catalysed by nitronate monooxygenase: S7S_18040, S7S_05825.
Formamide => Ammonia + Formate. Formamide + H2O <=> Formate + Ammonia (R00524, EC 3.5.1.49). Catalysed by formamidase: S7S_13835.

Other genes on the map
S7S_08750: nitrate transport protein [K02575]

This pathway is Nitrogen metabolism - Isoalcanivorax pacificus.
KEGG pathway apac00910
Class: Metabolism > Energy metabolism

The biological process of the nitrogen cycle is a complex interplay among different microorganisms catalyzing different reactions, where nitrogen is found in various oxidation states ranging from +5 in nitrate to -3 in ammonia. The core nitrogen cycle involves four reduction pathways and two oxidation pathways. Nitrogen fixation is the process of reducing atmospheric molecular nitrogen to ammonia, a biologically useful reduced form incorporated into amino acids and other vital compounds. The ability of fixing atmospheric nitrogen by the nitrogenase enzyme complex is present in restricted prokaryotes (diazotrophs). The other reduction pathways are assimilatory nitrate reduction and dissimilatory nitrate reduction both for conversion to ammonia, and denitrification. Denitrification is a respiration in which nitrate or nitrite is reduced as a terminal electron acceptor under low oxygen or anoxic conditions, producing gaseous nitrogen compounds (N2, NO and N2O) to the atmosphere. The two oxidation pathways are nitrification and anaerobic ammonium oxidation (anammox). Nitrification is the oxidation of ammonia (NH3) with oxygen into nitrite followed by the oxidation of nitrite into nitrate. The first step is performed by ammonia-oxidizing microorganisms (e.g., Nitrosomonas and Nitrosococcus) and the second step by nitrite-oxidizing microorganisms (e.g., Nitrobacter). Anammox is a biochemical process of oxidizing ammonium (NH4+) into dinitrogen gas (N2) using nitrite as an electron acceptor. It occurs in the anammoxosome, a membrane bound compartment inside the cytoplasm, of anammox bacteria (e.g., Planctomycetes).
